# Quorum sensing - Mumia sp. ZJ1417
KEGG pathway muz02024
Organism: Mumia sp. ZJ1417 (Prokaryotes > Bacteria > Actinomycetota > Mumia)
The steps and any description are KEGG's general ones. This genome's genes are matched to them by orthology.
Class: Cellular Processes > Cellular community - prokaryotes

## Genes
* H4N58_00490: 3-deoxy-7-phosphoheptulonate synthase [K01626; EC 2.5.1.54]
* H4N58_07730: 3-deoxy-7-phosphoheptulonate synthase class II [K01626; EC 2.5.1.54]
* H4N58_18775: phenazine-specific anthranilate synthase [K13063; EC 2.6.1.86]
* H4N58_19390: response regulator [K07667]
* H4N58_03065: glutamate decarboxylase [K01580; EC 4.1.1.15]
* H4N58_14355: glutamate decarboxylase [K01580; EC 4.1.1.15]
* H4N58_14375: ABC transporter substrate-binding protein [K02055]
* H4N58_14385: ABC transporter permease [K02053]
* H4N58_14380: ABC transporter permease [K02054]
* H4N58_14390: ABC transporter ATP-binding protein [K02052]
* H4N58_01960: ABC transporter substrate-binding protein [K01999]
* H4N58_03130: ABC transporter substrate-binding protein [K01999]
* H4N58_08110: branched-chain amino acid ABC transporter substrate-binding protein [K01999]
* H4N58_11990: ABC transporter substrate-binding protein [K01999]
* H4N58_13970: substrate-binding domain-containing protein [K01999]
* H4N58_15325: ABC transporter substrate-binding protein [K01999]
* H4N58_01965: branched-chain amino acid ABC transporter permease [K01997]
* H4N58_08105: branched-chain amino acid ABC transporter permease [K01997]
* H4N58_11980: branched-chain amino acid ABC transporter permease [K01997]
* H4N58_13985: branched-chain amino acid ABC transporter permease [K01997]
* H4N58_15310: branched-chain amino acid ABC transporter permease [K01997]
* H4N58_01970: branched-chain amino acid ABC transporter ATP-binding protein/permease [K01995]
* H4N58_08100: branched-chain amino acid ABC transporter permease [K01998]
* H4N58_11985: branched-chain amino acid ABC transporter permease [K01998]
* H4N58_13990: branched-chain amino acid ABC transporter permease [K01998]
* H4N58_15305: branched-chain amino acid ABC transporter permease [K01998]
* H4N58_03120: ABC transporter ATP-binding protein [K01995]
* H4N58_08095: ABC transporter ATP-binding protein [K01995]
* H4N58_11970: ABC transporter ATP-binding protein [K01995]
* H4N58_13975: ABC transporter ATP-binding protein [K01995]
* H4N58_15320: ABC transporter ATP-binding protein [K01995]
* H4N58_01975: ABC transporter ATP-binding protein [K01996]
* H4N58_03115: ABC transporter ATP-binding protein [K01996]
* H4N58_08090: ABC transporter ATP-binding protein [K01996]
* H4N58_11975: ABC transporter ATP-binding protein [K01996]
* H4N58_12760: ABC transporter ATP-binding protein [K01996]
* H4N58_13980: ABC transporter ATP-binding protein [K01996]
* H4N58_15315: ABC transporter ATP-binding protein [K01996]
* H4N58_05140: AMP-binding protein [K01897; EC 6.2.1.3]
* H4N58_06790: long-chain fatty acid--CoA ligase [K01897; EC 6.2.1.3]
* H4N58_07600: long-chain fatty acid--CoA ligase [K01897; EC 6.2.1.3]
* H4N58_17365: AMP-binding protein [K01897; EC 6.2.1.3]
* H4N58_18090: long-chain fatty acid--CoA ligase [K01897; EC 6.2.1.3]
* H4N58_01560: Crp/Fnr family transcriptional regulator [K10914]
* H4N58_08665: GTP cyclohydrolase II [K01497; EC 3.5.4.25]
* ribD (H4N58_09180): bifunctional diaminohydroxyphosphoribosylaminopyrimidine deaminase/5-amino-6-(5-phosphoribosylamino)uracil reductase RibD [K11752; EC 3.5.4.26, 1.1.1.193]
* H4N58_04335: ABC transporter substrate-binding protein [K15580]
* H4N58_13425: ABC transporter substrate-binding protein [K15580]
* H4N58_04330: ABC transporter permease [K15581]
* H4N58_13420: ABC transporter permease [K15581]
* H4N58_04325: ABC transporter permease [K15582]
* H4N58_13415: ABC transporter permease [K15582]
* H4N58_04320: ABC transporter ATP-binding protein [K15583]
* H4N58_13410: ABC transporter ATP-binding protein [K10823]
* H4N58_04315: ATP-binding cassette domain-containing protein [K10823]
* H4N58_00080: peptide ABC transporter substrate-binding protein [K02035]
* H4N58_06330: ABC transporter substrate-binding protein [K02035]
* H4N58_19200: ABC transporter substrate-binding protein [K02035]
* H4N58_00075: ABC transporter permease [K02033]
* H4N58_06335: ABC transporter permease [K02033]
* H4N58_19210: ABC transporter permease [K02033]
* H4N58_06340: ABC transporter permease [K02034]
* H4N58_19205: ABC transporter permease [K02034]
* H4N58_00070: ABC transporter ATP-binding protein [K02031]
* H4N58_06345: ABC transporter ATP-binding protein [K02031]
* H4N58_19195: ABC transporter ATP-binding protein [K02031]
* H4N58_19190: ABC transporter ATP-binding protein [K02032]
* yidC (H4N58_20255): membrane protein insertase YidC [K03217]
* H4N58_02500: S8 family serine peptidase [K14645; EC 3.4.21.-]
* H4N58_16860: S8 family serine peptidase [K14645; EC 3.4.21.-]
* secD (H4N58_08460): protein translocase subunit SecD [K12257]
* secE (H4N58_16750): preprotein translocase subunit SecE [K03073]
* secG (H4N58_10975): preprotein translocase subunit SecG [K03075]
* secY (H4N58_16480): preprotein translocase subunit SecY [K03076]
* yajC (H4N58_08940): preprotein translocase subunit YajC [K03210]
* secA (H4N58_15455): preprotein translocase subunit SecA [K03070; EC 7.4.2.8]
* ftsY (H4N58_12925): signal recognition particle-docking protein FtsY [K03110]
* ffh (H4N58_12900): signal recognition particle protein [K03106; EC 3.6.5.4]
